A KEGG organism pathway
Organism: Acinetobacter soli (Prokaryotes > Bacteria > other Gammaproteobacteria > Acinetobacter)
Projected from a reference pathway through KEGG orthologs, so not all of it need apply to this organism.

Reactions:
- Trinitrotoluene => 4-Hydroxylamino-2,6-dinitrotoluene. Trinitrotoluene + 2 NADPH + 2 H+ <=> 4-Hydroxylamino-2,6-dinitrotoluene + 2 NADP+ + H2O (R08014, EC 1.-.-.-). Catalysed by nitroreductase / dihydropteridine reductase: BEN76_05675.
- Trinitrotoluene => 4-Hydroxylamino-2,6-dinitrotoluene. Trinitrotoluene + 2 NADH + 2 H+ <=> 4-Hydroxylamino-2,6-dinitrotoluene + 2 NAD+ + H2O (R08017, EC 1.-.-.-). Catalysed by nitroreductase / dihydropteridine reductase: BEN76_05675.
- Trinitrotoluene => 2-Hydroxylamino-4,6-dinitrotoluene. Trinitrotoluene + 2 NADH + 2 H+ <=> 2-Hydroxylamino-4,6-dinitrotoluene + 2 NAD+ + H2O (R08042, EC 1.-.-.-). Catalysed by nitroreductase / dihydropteridine reductase: BEN76_05675.

Name of this pathway: Nitrotoluene degradation - Acinetobacter soli
KEGG pathway asol00633
Class: Metabolism > Xenobiotics biodegradation and metabolism
